L-threonine biosynthesis in Mesorhizobium waimense

Class: Amino-acid biosynthesis. Proteins placed by automatic annotation (unreviewed entries).

Sub-pathway: L-threonine from L-aspartate
Step 1 of 5: aspartate kinase (EC 2.7.2.4). Genes: D3227_21960 (A0A3A5KJL1)
  L-aspartate + ATP = 4-phospho-L-aspartate + ADP [RHEA:23776]
Step 2 of 5: aspartate-semialdehyde dehydrogenase (EC 1.2.1.11). Genes: asd (D3227_13080, A0A3A5KTS8)
  L-aspartate 4-semialdehyde + phosphate + NADP(+) = 4-phospho-L-aspartate + NADPH + H(+) [RHEA:24284]
Step 4 of 5: homoserine kinase (EC 2.7.1.39). Genes: thrB (D3227_11790, A0A3A5KUD2)
  L-homoserine + ATP = O-phospho-L-homoserine + ADP + H(+) [RHEA:13985]
Step 5 of 5: threonine synthase (EC 4.2.3.1). Genes: D3227_11840 (A0A3A5L7T2)
  O-phospho-L-homoserine + H2O = L-threonine + phosphate [RHEA:10840]

Not placed at a step:
Other members. Genes: D3227_30515 (A0A3A5K598)
